EMBL GEMs Myxococcus xanthus DK 1622: Aromatic Compound degradation
Organism: Myxococcus xanthus DK 1622
3 reactions and 1 gene.
The model file names no subsystems; reactions are grouped by the subsystem or pathway that their identifiers have in BiGG, VMH, KEGG or MetaCyc, so a group may be only a fragment of its pathway.

reaction | equation | compartment | EC | gene rule | PMID
BZDH: Benzaldehyde dehydrogenase | H2O + NAD+ + Benzaldehyde → 2 H+ + NADH + Benzoate | cytosol | 1.2.1.29 | MXAN_RS13775 | -
PCMEH2pp: P-cresol methylhydroxylase (membrane bound, enzyme) | H2O + P-Cresol + 2 Periplasmic cytochromes c type oxidized → 2 H+ + 4-Hydroxy-benzyl alcohol + 2 Periplasmic cytochromes c type - reduced | periplasm | - | - | -
VNDH_2: VNDH 2 | H2O + NAD+ + 4-Hydroxybenzaldehyde → 4-Hydroxybenzoate + 2 H+ + NADH | cytosol | 1.2.1.64 | MXAN_RS13775 | -